Organism: Fibrella ES10-3-2-2, genome GCF_002108455.1 (Bacteroidota); 8 of 9 orthologous groups of one pathway present.

- NadB, Aspartate oxidase (COG0029; EC 1.4.3.16): A6C57_RS04710 (WP_085410995.1, 527 aa)
- NadA, Quinolinate synthase (COG0379; EC 2.5.1.72): A6C57_RS04695 (WP_085410992.1, 333 aa)
- NadC, Nicotinate-nucleotide pyrophosphorylase (COG0157; EC 2.4.2.19): A6C57_RS04690 (WP_085410991.1, 277 aa)
- NadD, Nicotinate mononucleotide adenylyltransferase (COG1057; EC 2.7.7.18): A6C57_RS06695 (WP_085415016.1, 195 aa)
- NadE, NAD+ synthase (COG0171; EC 6.3.1.5): A6C57_RS16030 (WP_085413077.1, 682 aa)
- NadR, Nicotinamide mononucleotide adenylyltransferase (COG1056; EC 2.7.7.1): A6C57_RS26430 (WP_229364967.1, 67 aa), A6C57_RS26435 (WP_229364968.1, 110 aa)
- PncC, Nicotinamide mononucleotide deamidase (COG1546; EC 3.5.1.42): A6C57_RS17610 (WP_085413362.1, 415 aa)
- NadR3, Ribosylnicotinamide kinase (COG3172; EC 2.7.1.22): A6C57_RS18505 (WP_085413549.1, 176 aa)
Not found in this genome: PncB (COG1488)

Pathway or system: NAD biosynthesis.
